MapMan bin: Cell cycle organisation > mitosis and meiosis > meiotic recombination > meiotic double strand break initiation > meiotic topoisomerase-VI complex > component a/SPO11
Species: Aegilops tauschii
Database: MapMan bin assignment (PLAZA 5.0)
Identifier: 13.3.5.2.1.1
Parent bin: Cell cycle organisation > mitosis and meiosis > meiotic recombination > meiotic double strand break initiation > meiotic topoisomerase-VI complex

Genes assigned to this bin (1):
- AET7Gv20751300
